Organism: Acidothermus cellulolyticus 11B ATCC 43068, genome GCF_000015025.1 (Actinomycetota); 8 of 11 orthologous groups of one pathway present.

- PrsA, Phosphoribosylpyrophosphate synthetase (COG0462; EC 2.7.6.1): ACEL_RS10050 (WP_011720781.1, 325 aa)
- HisG, ATP phosphoribosyltransferase (COG0040; EC 2.4.2.17): ACEL_RS06540 (WP_011720105.1, 291 aa)
- HisI1, Phosphoribosyl-AMP cyclohydrolase (COG0139; EC 3.5.4.19): ACEL_RS05505 (WP_011719905.1, 142 aa)
- HisA, Phosphoribosylformimino-5-aminoimidazole carboxamide ribonucleotide (ProFAR) isomerase (COG0106; EC 5.3.1.16): ACEL_RS05465 (WP_238378071.1, 243 aa)
- HisF, Imidazole glycerol-phosphate, synthase subunit (COG0107; EC 4.3.2.10): ACEL_RS05500 (WP_011719904.1, 285 aa)
- HisH, Imidazole glycerol-phosphate synthase, glutamine amidotransferase subunit (COG0118; EC 4.3.2.10): ACEL_RS05460 (WP_202943419.1, 202 aa)
- HisB2, Imidazole glycerol-phosphate dehydratase (COG0131; EC 4.2.1.19): ACEL_RS05455 (WP_011719896.1, 206 aa)
- HisD, Histidinol dehydrogenase (COG0141; EC 1.1.1.23): ACEL_RS05445 (WP_011719894.1, 448 aa)
Not found in this genome: HisI2 (COG0140), HisB1/GmhB (COG0241), HIS2 (COG1387)

Pathway or system: Histidine biosynthesis.
